Phytohormone action > jasmonic acid > perception and signal transduction
Physcomitrium patens, MapMan bin assignment (MapMan store resource 542)

Identifier: 11.7.2
Parent bin: Phytohormone action > jasmonic acid
Child terms with annotated genes: Phytohormone action > jasmonic acid > perception and signal transduction > receptor complex (4)

Phytohormone action > jasmonic acid > perception and signal transduction > receptor complex (4):
pp3c17_7680v3.1, pp3c3_8580v3.1, pp3c9_10120v3.1, pp3c15_1200v3.1
